# Glycine, serine and threonine metabolism - Streptomyces qaidamensis
KEGG pathway stsi00260
Organism: Streptomyces qaidamensis (Prokaryotes > Bacteria > Actinomycetota > Streptomyces)
Projected from a reference pathway through KEGG orthologs, so not all of it need apply to this organism.
Class: Metabolism > Amino acid metabolism

Threonine biosynthesis, aspartate => homoserine => threonine (module M00018, complete in this genome):
(1) L-Aspartate => 4-Phospho-L-aspartate. ATP + L-Aspartate <=> ADP + 4-Phospho-L-aspartate (R00480, EC 2.7.2.4). Catalysed by aspartate kinase: A4E84_21975.
(2) 4-Phospho-L-aspartate => L-Aspartate 4-semialdehyde. L-Aspartate 4-semialdehyde + Orthophosphate + NADP+ <=> 4-Phospho-L-aspartate + NADPH + H+ (R02291, EC 1.2.1.11). Catalysed by aspartate-semialdehyde dehydrogenase: A4E84_13940, A4E84_21980.
(3) L-Aspartate 4-semialdehyde <=> L-Homoserine. L-Homoserine + NAD+ <=> L-Aspartate 4-semialdehyde + NADH + H+ (R01773, EC 1.1.1.3). Catalysed by homoserine dehydrogenase: A4E84_27335. Alternatively: L-Homoserine + NADP+ <=> L-Aspartate 4-semialdehyde + NADPH + H+ (R01775, EC 1.1.1.3). Catalysed by homoserine dehydrogenase: A4E84_27335.
(4) L-Homoserine => O-Phospho-L-homoserine. ATP + L-Homoserine <=> ADP + O-Phospho-L-homoserine (R01771, EC 2.7.1.39). Catalysed by homoserine kinase: A4E84_27345.
(5) O-Phospho-L-homoserine => L-Threonine. O-Phospho-L-homoserine + H2O <=> L-Threonine + Orthophosphate (R01466, EC 4.2.3.1). Catalysed by threonine synthase: A4E84_18050, A4E84_27340.

Ectoine biosynthesis, aspartate => ectoine (module M00033, complete in this genome):
(1) L-Aspartate => 4-Phospho-L-aspartate. Reaction R00480 (A4E84_21975), as in step 1 of module M00018.
(2) 4-Phospho-L-aspartate => L-Aspartate 4-semialdehyde. Reaction R02291 (A4E84_13940, A4E84_21980), as in step 2 of module M00018.
(3) L-Aspartate 4-semialdehyde => L-2,4-Diaminobutanoate. L-Glutamate + L-Aspartate 4-semialdehyde <=> 2-Oxoglutarate + L-2,4-Diaminobutanoate (R06977, EC 2.6.1.76). Catalysed by diaminobutyrate-2-oxoglutarate transaminase: A4E84_09410, A4E84_29615, A4E84_36770.
(4) L-2,4-Diaminobutanoate => N(gamma)-Acetyldiaminobutyrate. L-2,4-Diaminobutanoate + Acetyl-CoA <=> N(gamma)-Acetyldiaminobutyrate + CoA (R06978, EC 2.3.1.178). Catalysed by L-2,4-diaminobutyric acid acetyltransferase: A4E84_09405, A4E84_36775.
(5) N(gamma)-Acetyldiaminobutyrate => Ectoine. N(gamma)-Acetyldiaminobutyrate <=> H2O + Ectoine (R06979, EC 4.2.1.108). Catalysed by L-ectoine synthase: ectC (A4E84_09415).

Serine biosynthesis, glycerate-3P => serine (module M00020, complete in this genome):
(1) 3-Phospho-D-glycerate <=> 3-Phosphonooxypyruvate. 3-Phospho-D-glycerate + NAD+ <=> 3-Phosphonooxypyruvate + NADH + H+ (R01513, EC 1.1.1.95). Catalysed by D-3-phosphoglycerate dehydrogenase / 2-oxoglutarate reductase: A4E84_13880, A4E84_22025, A4E84_28200, A4E84_39235.
(2) 3-Phosphonooxypyruvate <=> O-Phospho-L-serine. O-Phospho-L-serine + 2-Oxoglutarate <=> 3-Phosphonooxypyruvate + L-Glutamate (R04173, EC 2.6.1.52). Catalysed by phosphoserine aminotransferase: A4E84_17755.
(3) O-Phospho-L-serine => L-Serine. O-Phospho-L-serine + H2O <=> L-Serine + Orthophosphate (R00582, EC 3.1.3.3). Catalysed by phosphoserine phosphatase: A4E84_09120.

Betaine biosynthesis, choline => betaine (module M00555, complete in this genome):
(1) Choline => Betaine aldehyde. Choline + Acceptor <=> Betaine aldehyde + Reduced acceptor (R01025, EC 1.1.99.1). Catalysed by choline dehydrogenase: A4E84_39310.
(2) Betaine aldehyde => Betaine. Betaine aldehyde + NAD+ + H2O <=> Betaine + NADH + 2 H+ (R02565, EC 1.2.1.8). Catalysed by betaine-aldehyde dehydrogenase: A4E84_24940, A4E84_28915, A4E84_28955, A4E84_30975, A4E84_39315. Alternatively: Betaine aldehyde + NADP+ + H2O <=> Betaine + NADPH + 2 H+ (R02566, EC 1.2.1.8). Catalysed by betaine-aldehyde dehydrogenase: A4E84_24940, A4E84_28915, A4E84_28955, A4E84_30975, A4E84_39315.

Glycine cleavage system (module M00621, complete in this genome):
(1) Glycine + Lipoylprotein <=> [Protein]-S8-aminomethyldihydrolipoyllysine + CO2 (R03425, EC 1.4.4.2). Catalysed by glycine cleavage system P protein (glycine dehydrogenase): A4E84_06745.
(2) [Protein]-S8-aminomethyldihydrolipoyllysine + Tetrahydrofolate <=> Dihydrolipoylprotein + 5,10-Methylenetetrahydrofolate + Ammonia (R04125, EC 2.1.2.10). Catalysed by glycine cleavage system T protein (aminomethyltransferase): A4E84_27980.
(3) Dihydrolipoylprotein => Lipoylprotein. Dihydrolipoylprotein + NAD+ <=> Lipoylprotein + NADH + H+ (R03815, EC 1.8.1.4). Catalysed by dihydrolipoyl dehydrogenase: A4E84_11285, A4E84_31260.
(4) From the substrate of step 2: Glycine + Tetrahydrofolate => Ammonia + 5,10-Methylenetetrahydrofolate. Glycine + Tetrahydrofolate + NAD+ <=> 5,10-Methylenetetrahydrofolate + Ammonia + CO2 + NADH + H+ (R01221, EC 1.4.1.27). Catalysed by glycine cleavage system P protein (glycine dehydrogenase): A4E84_06745; dihydrolipoyl dehydrogenase: A4E84_11285, A4E84_31260; glycine cleavage system T protein (aminomethyltransferase): A4E84_27980; glycine cleavage system H protein: A4E84_27975.

Cysteine biosynthesis, homocysteine + serine => cysteine (module M00338, complete in this genome):
(1) L-Serine + L-Homocysteine => L-Cystathionine. L-Serine + L-Homocysteine <=> L-Cystathionine + H2O (R01290, EC 4.2.1.22). Catalysed by cystathionine beta-synthase: A4E84_16190.
(2) L-Cystathionine <=> L-Cysteine. L-Cystathionine + H2O <=> L-Cysteine + Ammonia + 2-Oxobutanoate (R01001, EC 4.4.1.1). Catalysed by cystathionine gamma-lyase: A4E84_19865.

Betaine degradation, bacteria, betaine => pyruvate (module M00975, partly present):
(1) Betaine => N,N-Dimethylglycine. Reaction R13016. No gene is listed for this step.
(2) N,N-Dimethylglycine => Sarcosine. N,N-Dimethylglycine + Tetrahydrofolate + Oxygen <=> Sarcosine + 5,10-Methylenetetrahydrofolate + Hydrogen peroxide (R01564, EC 1.5.3.10). Catalysed by dimethylglycine oxidase: A4E84_39335.
(3) Sarcosine => Glycine. Sarcosine + H2O + Oxygen <=> Glycine + Formaldehyde + Hydrogen peroxide (R00610, EC 1.5.3.1). Catalysed by sarcosine oxidase: A4E84_02810, A4E84_03750; sarcosine oxidase, subunit alpha: A4E84_39355; sarcosine oxidase, subunit beta: A4E84_39350; sarcosine oxidase, subunit gamma: A4E84_39360. Alternatively: Sarcosine + Tetrahydrofolate + Oxygen <=> Glycine + 5,10-Methylenetetrahydrofolate + Hydrogen peroxide (R12967, EC 1.5.3.24). Catalysed by sarcosine oxidase, subunit alpha: A4E84_39355; sarcosine oxidase, subunit beta: A4E84_39350; sarcosine oxidase, subunit gamma: A4E84_39360.
(4) Glycine <=> L-Serine. 5,10-Methylenetetrahydrofolate + Glycine + H2O <=> Tetrahydrofolate + L-Serine (R00945, EC 2.1.2.1). Catalysed by glycine hydroxymethyltransferase: A4E84_25030, A4E84_27390, A4E84_27970, A4E84_39345.
(5) L-Serine => Pyruvate. L-Serine <=> Pyruvate + Ammonia (R00220, EC 4.3.1.17, 4.3.1.19). Catalysed by L-serine dehydratase: A4E84_27965, A4E84_39385; threonine dehydratase: A4E84_02365, A4E84_25560.

Further reactions:
* L-2,4-Diaminobutanoate => 1,3-Diaminopropane. L-2,4-Diaminobutanoate <=> 1,3-Diaminopropane + CO2 (R07650, EC 4.1.1.86). Catalysed by L-2,4-diaminobutyrate decarboxylase: A4E84_10410.
* Ectoine => 5-Hydroxyectoine. Ectoine + 2-Oxoglutarate + Oxygen <=> 5-Hydroxyectoine + Succinate + CO2 (R08050, EC 1.14.11.55). Catalysed by ectoine hydroxylase: A4E84_09420, A4E84_36765.
* L-Threonine <=> Glycine. L-Threonine <=> Glycine + Acetaldehyde (R00751, EC 4.1.2.48). Catalysed by threonine aldolase: A4E84_05095, A4E84_35440.
* Glycine => Glyoxylate. Glycine + H2O + Oxygen <=> Glyoxylate + Ammonia + Hydrogen peroxide (R00366, EC 1.4.3.3). Catalysed by D-amino-acid oxidase: A4E84_34650.
* Glycine <=> L-2-Amino-3-oxobutanoic acid. Acetyl-CoA + Glycine <=> CoA + L-2-Amino-3-oxobutanoic acid (R00371, EC 2.3.1.29). Catalysed by glycine C-acetyltransferase: A4E84_34880.
* Aminoacetone => Methylglyoxal. Aminoacetone + H2O + Oxygen <=> Methylglyoxal + Ammonia + Hydrogen peroxide (R02529, EC 1.4.3.21). Catalysed by primary-amine oxidase: A4E84_31285.
* Glycine => Guanidinoacetate. L-Arginine + Glycine <=> L-Ornithine + Guanidinoacetate (R00565, EC 2.1.4.1). Catalysed by glycine amidinotransferase: A4E84_37140.
* Glycine <=> L-Allothreonine. L-Allothreonine <=> Glycine + Acetaldehyde (R06171, EC 4.1.2.48). Catalysed by threonine aldolase: A4E84_05095, A4E84_35440.
* L-Threonine => 2-Oxobutanoate. L-Threonine <=> 2-Oxobutanoate + Ammonia (R00996, EC 4.3.1.19). Catalysed by threonine dehydratase: A4E84_02365, A4E84_25560.
* L-Threonine => L-2-Amino-3-oxobutanoic acid. L-Threonine + NAD+ <=> L-2-Amino-3-oxobutanoic acid + NADH + H+ (R01465, EC 1.1.1.103). Catalysed by threonine 3-dehydrogenase: tdh (A4E84_34875).
* L-Serine => L-Cysteine. L-Serine + Hydrogen sulfide <=> L-Cysteine + H2O (R00891, EC 4.2.1.22). Catalysed by cystathionine beta-synthase: A4E84_16190.
* L-Serine => Phosphatidylserine. CDP-diacylglycerol + L-Serine <=> CMP + Phosphatidylserine (R01800, EC 2.7.8.8). Catalysed by CDP-diacylglycerol---serine O-phosphatidyltransferase: A4E84_33240.
* L-Serine => L-Tryptophan. L-Serine + Indoleglycerol phosphate <=> L-Tryptophan + D-Glyceraldehyde 3-phosphate + H2O (R02722, EC 4.2.1.20). Catalysed by tryptophan synthase alpha chain: A4E84_10530; tryptophan synthase beta chain: A4E84_10535; tryptophan synthase beta chain: A4E84_01225.
* D-Glycerate => 2-Phospho-D-glycerate. D-Glycerate + ATP <=> 2-Phospho-D-glycerate + ADP (R08572, EC 2.7.1.165). Catalysed by glycerate 2-kinase: A4E84_11085, A4E84_33235.
* 2-Phospho-D-glycerate <=> 3-Phospho-D-glycerate (R01518, EC 5.4.2.11). Catalysed by 2,3-bisphosphoglycerate-dependent phosphoglycerate mutase: A4E84_18320.

Other genes on the map:
* A4E84_04715: flavin-binding oxidoreductase [K29126; EC 1.4.3.11]

Modules complete in this genome:
* Serine biosynthesis, glycerate-3P => serine (M00020)
* Ectoine biosynthesis, aspartate => ectoine (M00033)
* Cysteine biosynthesis, homocysteine + serine => cysteine (M00338)
* Threonine biosynthesis, aspartate => homoserine => threonine (M00018)
* Betaine biosynthesis, choline => betaine (M00555)
* Glycine cleavage system (M00621)
